AGORA2 Cutibacterium acnes ERR2221340: Pentose phosphate pathway
Organism: Cutibacterium acnes ERR2221340
21 reactions and 19 genes.

- D-Arabinose <-> D-ribulose in the cytosol. arabinose isomerase (EC 5.3.1.3), no gene assigned.
- ATP + D-ribulose -> ADP + H+ + D-ribulose 5-phosphate(2-) in the cytosol. D-Ribulokinase (EC 2.7.1.47), no gene assigned.
- D-ribulose 5-phosphate(2-) <-> D-xylulose 5-phosphate(2-) in the cytosol. Ribulose 5-Phosphate 3-Epimerase (EC 5.1.3.1), encoded by ERR2221340.contigs.RAST.CDS.1926. KEGG R01529; MetaNetX MNXR104083.
- alpha-D-Ribose 5-phosphate + D-xylulose 5-phosphate(2-) <-> Glyceraldehyde 3-phosphate + Sedoheptulose 7-phosphate in the cytosol. Transketolase (EC 2.2.1.1), encoded by ERR2221340.contigs.RAST.CDS.1079. MetaNetX MNXR104868.
- 2-deoxy-D-ribose 5-phosphate(2-) <-> Acetaldehyde + Glyceraldehyde 3-phosphate in the cytosol. 2-Deoxy-D-ribose-5-phosphate acetaldehyde-lyase (EC 4.1.2.4), encoded by ERR2221340.contigs.RAST.CDS.1910 or ERR2221340.contigs.RAST.CDS.973. MetaNetX MNXR50871.
- 2-Dehydro-3-deoxy-D-gluconate 6-phosphate <-> Glyceraldehyde 3-phosphate + Pyruvate in the cytosol. 2-dehydro-3-deoxy-D-gluconate-6-phosphate (EC 4.1.2.14), encoded by ERR2221340.contigs.RAST.CDS.1509 and ERR2221340.contigs.RAST.CDS.1509. MetaNetX MNXR55318.
- Glyceraldehyde 3-phosphate + Sedoheptulose 7-phosphate <-> D-Erythrose 4-phosphate + D-Fructose 6-phosphate in the cytosol. Transaldolase (EC 2.2.1.2), encoded by ERR2221340.contigs.RAST.CDS.1597. KEGG R01827; MetaNetX MNXR104715.
- Sedoheptulose 1,7-bisphosphate <-> Dihydroxyacetone phosphate + D-Erythrose 4-phosphate in the cytosol. Sedoheptulose 1,7-bisphosphate D-glyceraldehyde-3-phosphate-lyase (EC 4.1.2.13), encoded by ERR2221340.contigs.RAST.CDS.1007 or ERR2221340.contigs.RAST.CDS.994. MetaNetX MNXR2186.
- D-Erythrose 4-phosphate + D-xylulose 5-phosphate(2-) <-> D-Fructose 6-phosphate + Glyceraldehyde 3-phosphate in the cytosol. Transketolase (EC 2.2.1.1), encoded by ERR2221340.contigs.RAST.CDS.1079. KEGG R01830; MetaNetX MNXR104869.
- ATP + Sedoheptulose 7-phosphate -> ADP + H+ + Sedoheptulose 1,7-bisphosphate in the cytosol. ATPSedoheptulose 7-phosphate 1-phosphotransferase (EC 2.7.1.11), encoded by ERR2221340.contigs.RAST.CDS.1215. MetaNetX MNXR4174.
- alpha-D-Ribose 5-phosphate <-> D-ribulose 5-phosphate(2-) in the cytosol. Ribose-5-Phosphate Isomerase (EC 5.3.1.6), encoded by ERR2221340.contigs.RAST.CDS.1085 or ERR2221340.contigs.RAST.CDS.714. MetaNetX MNXR104084.
- ATP + 2-deoxy-D-ribose -> 2-deoxy-D-ribose 5-phosphate(2-) + ADP + H+ in the cytosol. Deoxyribokinase (EC 2.7.1.15), encoded by ERR2221340.contigs.RAST.CDS.1913 or ERR2221340.contigs.RAST.CDS.1137. Rhea 30874; KEGG R02750; MetaNetX MNXR97781.
- beta-D-glucose 6-phosphate + NADP+ <-> 6-phospho-D-glucono-1,5-lactone + H+ + NADPH in the cytosol. beta-D-Glucose-6-phosphateNADP+ 1-oxoreductase (EC 1.1.1.49), encoded by ERR2221340.contigs.RAST.CDS.685. MetaNetX MNXR2456.
- 6-phospho-D-glucono-1,5-lactone + H2O -> 6-Phospho-D-gluconate + H+ in the cytosol. 6-Phosphogluconolactonase (EC 3.1.1.31), encoded by ERR2221340.contigs.RAST.CDS.687. Rhea 12559; KEGG R02035; MetaNetX MNXR102539.
- 6-Phospho-D-gluconate + NADP+ -> CO2 + NADPH + D-ribulose 5-phosphate(2-) in the cytosol. Phosphogluconate Dehydrogenase (EC 1.1.1.351, 1.1.1.44), encoded by ERR2221340.contigs.RAST.CDS.720. Rhea 10119; KEGG R01528; MetaNetX MNXR100389.
- 6-Phospho-D-gluconate + NAD+ -> CO2 + NADH + D-ribulose 5-phosphate(2-) in the cytosol. phosphogluconate dehydrogenase, NAD-dependent, encoded by ERR2221340.contigs.RAST.CDS.720. MetaNetX MNXR22552.
- D-Glucose 6-phosphate + NADP+ -> 6-phospho-D-glucono-1,5-lactone + H+ + NADPH in the cytosol. glucose 6-phosphate dehydrogenase, encoded by ERR2221340.contigs.RAST.CDS.685.
- ATP + D-ribose -> ADP + H+ + alpha-D-Ribose 5-phosphate in the cytosol. Ribokinase (EC 2.7.1.15), encoded by ERR2221340.contigs.RAST.CDS.1913 or ERR2221340.contigs.RAST.CDS.1137. MetaNetX MNXR103431.
- ATP + alpha-D-Ribose 5-phosphate <-> AMP + H+ + 5-Phospho-alpha-D-ribose 1-diphosphate in the cytosol. Phosphoribosylpyrophosphate Synthetase (EC 2.7.6.1), encoded by ERR2221340.contigs.RAST.CDS.1683. MetaNetX MNXR103215.
- ATP + L-Ribulose -> ADP + H+ + L-Ribulose 5-phosphate in the cytosol. L-ribulokinase (L-ribulose) (EC 2.7.1.16), encoded by ERR2221340.contigs.RAST.CDS.1082 or ERR2221340.contigs.RAST.CDS.1080. MetaNetX MNXR5448.
- ATP + D-xylulose -> ADP + H+ + D-xylulose 5-phosphate(2-) in the cytosol. Xylulokinase (EC 2.7.1.17), no gene assigned. KEGG R01639; MetaNetX MNXR105255.